Photobacterium_phosphoreum_A12_bc58_testmultiplegenomes (TheMEMOLab/SalmonMicrobialGenomeAtlas_SMGA): Glycerolipid metabolism
Organism: Photobacterium phosphoreum
4 reactions and 12 genes.
The model file names no subsystems; reactions are grouped by the subsystem or pathway that their identifiers have in BiGG, VMH, KEGG or MetaCyc, so a group may be only a fragment of its pathway.

- ATP + Glycerol => H+ + ADP + Glycerol 3-phosphate in the cytosol. ATP glycerol 3 phosphotransferase (EC 2.7.1.30), encoded by Photobacterium_phosphoreum_A12_bc58__testmultiplegenomes.RAST.CDS.407 or Photobacterium_phosphoreum_A12_bc58__testmultiplegenomes.RAST.CDS.406.
- NAD+ + Glycerol <=> H+ + NADH + Dihydroxyacetone in the cytosol. glycerol NAD plus 2 oxidoreductase (EC 1.1.1.6), encoded by Photobacterium_phosphoreum_A12_bc58__testmultiplegenomes.RAST.CDS.1769 or Photobacterium_phosphoreum_A12_bc58__testmultiplegenomes.RAST.CDS.1206 or Photobacterium_phosphoreum_A12_bc58__testmultiplegenomes.RAST.CDS.1768.
- NAD+ + Glycerol <=> H+ + NADH + D-Glyceraldehyde in the cytosol. Glycerol NAD plus oxidoreductase (EC 1.1.1.-, 1.1.1.1, 1.1.1.21), encoded by Photobacterium_phosphoreum_A12_bc58__testmultiplegenomes.RAST.CDS.3998 or Photobacterium_phosphoreum_A12_bc58__testmultiplegenomes.RAST.CDS.104 or Photobacterium_phosphoreum_A12_bc58__testmultiplegenomes.RAST.CDS.1724 or Photobacterium_phosphoreum_A12_bc58__testmultiplegenomes.RAST.CDS.1723 or Photobacterium_phosphoreum_A12_bc58__testmultiplegenomes.RAST.CDS.109 or Photobacterium_phosphoreum_A12_bc58__testmultiplegenomes.RAST.CDS.1776.
- H2O + NAD+ + D-Glyceraldehyde => 2 H+ + NADH + glyc_R in the cytosol. D Glyceraldehyde NAD plus oxidoreductase (EC 1.2.1.3), encoded by Photobacterium_phosphoreum_A12_bc58__testmultiplegenomes.RAST.CDS.4673.

Genes: Photobacterium_phosphoreum_A12_bc58__testmultiplegenomes.RAST.CDS.407, Photobacterium_phosphoreum_A12_bc58__testmultiplegenomes.RAST.CDS.406, Photobacterium_phosphoreum_A12_bc58__testmultiplegenomes.RAST.CDS.1769, Photobacterium_phosphoreum_A12_bc58__testmultiplegenomes.RAST.CDS.1206, Photobacterium_phosphoreum_A12_bc58__testmultiplegenomes.RAST.CDS.1768, Photobacterium_phosphoreum_A12_bc58__testmultiplegenomes.RAST.CDS.3998, Photobacterium_phosphoreum_A12_bc58__testmultiplegenomes.RAST.CDS.104, Photobacterium_phosphoreum_A12_bc58__testmultiplegenomes.RAST.CDS.1724, Photobacterium_phosphoreum_A12_bc58__testmultiplegenomes.RAST.CDS.1723, Photobacterium_phosphoreum_A12_bc58__testmultiplegenomes.RAST.CDS.109, Photobacterium_phosphoreum_A12_bc58__testmultiplegenomes.RAST.CDS.1776, Photobacterium_phosphoreum_A12_bc58__testmultiplegenomes.RAST.CDS.4673